A KEGG organism pathway
Organism: Streptococcus suivaginalis (Prokaryotes > Bacteria > Bacilli > Streptococcus)
The steps and any description are KEGG's general ones. This genome's genes are matched to them by orthology.
Only part of this genome's gene assignments is listed here.

## Reaction sequence 1 (genes listed for only part of it)
1. 3-Phospho-D-glycerate => 3-Phosphonooxypyruvate. Reaction R01513.
2. 3-Phosphonooxypyruvate => O-Phospho-L-serine. O-Phospho-L-serine + 2-Oxoglutarate <=> 3-Phosphonooxypyruvate + L-Glutamate (R04173, EC 2.6.1.52). Catalysed by phosphoserine aminotransferase: serC (PXH68_05945).
3. O-Phospho-L-serine => L-Serine. O-Phospho-L-serine + H2O <=> L-Serine + Orthophosphate (R00582, EC 3.1.3.3). Catalysed by phosphoserine phosphatase: serB (PXH68_03160).

## Further reactions
* 2-Phospho-D-glycerate <=> Phosphoenolpyruvate. 2-Phospho-D-glycerate <=> Phosphoenolpyruvate + H2O (R00658, EC 4.2.1.11). Catalysed by enolase 1/2/3: eno (PXH68_03180).
* Phosphoenolpyruvate => Oxaloacetate. Orthophosphate + Oxaloacetate <=> H2O + Phosphoenolpyruvate + CO2 (R00345, EC 4.1.1.31). Catalysed by phosphoenolpyruvate carboxylase: ppc (PXH68_02785).
* Acetyl phosphate <=> Acetyl-CoA. Acetyl-CoA + Orthophosphate <=> CoA + Acetyl phosphate (R00230, EC 2.3.1.8). Catalysed by phosphate acetyltransferase: pta (PXH68_04930).
* D-Fructose 6-phosphate => D-Fructose 1,6-bisphosphate. ATP + D-Fructose 6-phosphate <=> ADP + D-Fructose 1,6-bisphosphate (R00756, EC 2.7.1.11). Catalysed by 6-phosphofructokinase 1: pfkA (PXH68_03560).
* 2-Phospho-D-glycerate <=> 3-Phospho-D-glycerate (R01518, EC 5.4.2.11). Catalysed by 2,3-bisphosphoglycerate-dependent phosphoglycerate mutase: PXH68_02485.

This pathway is Methane metabolism - Streptococcus suivaginalis.
KEGG pathway ssuv00680
Class: Metabolism > Energy metabolism
